Organism: Cicer arietinum

Inferred computationally, by protein orthology, from the curated rice pathway; names of forms and residue numbers follow that pathway's proteins.

Steps (the source gives no order; links and order are inferred where one step's product is used by another):

1. Expression of RCN1
Outputs: Homologues of RCN1
Takes place in: nucleoplasm
Where:
  Homologues of RCN1 = any of Ca_07052, Ca_07054, Ca_00790
Followed by: step 2

2. Translocation of RCN1
Inputs: Homologues of RCN1 [nucleoplasm]
Outputs: Homologues of RCN1 [cytosol]
Followed by: step 3

3. Formation of RCN:14-3-3 tetramer
Inputs: 2 Homologues of 14-3-3 (LOC_Os03g50290) + 2 Homologues of RCN1
Outputs: RCN:14-3-3 tetramer
Takes place in: cytosol
Where:
  Homologues of 14-3-3 (LOC_Os03g50290) = any of Ca_23764, Ca_01442
  RCN:14-3-3 tetramer = complex of 2 Homologues of 14-3-3 (LOC_Os03g50290), 2 Homologues of RCN1
Followed by: step 4

4. Translocation of RCN:14-3-3 tetramer
Inputs: RCN:14-3-3 tetramer [cytosol]
Outputs: RCN:14-3-3 tetramer [nucleoplasm]

5. Expression of Ehd1
Outputs: Homologues of Ehd1
Takes place in: nucleoplasm
Where:
  Homologues of Ehd1 = any of Ca_15151, Ca_24473, Ca_26464, Ca_26465, Ca_26462, Ca_23740, Ca_21939, Ca_24482, Ca_24514

Members (14): Ca_00790, Ca_01442, Ca_07052, Ca_07054, Ca_15151, Ca_21939, Ca_23740, Ca_23764, Ca_24473, Ca_24482, Ca_24514, Ca_26462, Ca_26464, Ca_26465

Pathway: Severe drought
Plant Reactome R-CAR-9928831

Parent pathway: Flowering under drought stress